EMBL GEMs Vagococcus lutrae LBD1: Valine, leucine, and isoleucine metabolism
Organism: Vagococcus lutrae LBD1
5 reactions and 1 gene.
The model file names no subsystems; reactions are grouped by the subsystem or pathway that their identifiers have in BiGG, VMH, KEGG or MetaCyc, so a group may be only a fragment of its pathway.

- H2O + (S)-3-Hydroxyisobutyryl-CoA => Coenzyme A + H+ + 3-Hydroxy-2-methylpropanoate in the cytosol. 3-hydroxyisobutyryl-CoA hydrolase (EC 3.1.2.4), no gene assigned.
- O2 + 2 Isobutyryl-CoA => 2 H2O + 2 2-Methylprop-2-enoyl-CoA in the cytosol. Acyl CoA dehydrogenase  isobutyryl CoA (EC 1.3.99.2), no gene assigned.
- 2-Oxoglutarate + L-Isoleucine <=> (S)-3-Methyl-2-oxopentanoate + L-Glutamate in the cytosol. Isoleucine transaminase (EC 2.6.1.42), encoded by M2919_RS02475 [WP_023606373_1].
- 2-Oxoglutarate + L-Leucine <=> 4-Methyl-2-oxopentanoate + L-Glutamate in the cytosol. Leucine transaminase (EC 2.6.1.67), encoded by M2919_RS02475 [WP_023606373_1].
- 2-Oxoglutarate + L-Valine <=> 3-Methyl-2-oxobutanoate + L-Glutamate in the cytosol. Valine transaminase (EC 2.6.1.6), encoded by M2919_RS02475 [WP_023606373_1].